CTP biosynthesis via de novo pathway in Bacteroides reticulotermitis JCM 10512

Class: Pyrimidine metabolism. Proteins placed by automatic annotation (unreviewed entries).

Sub-pathway: UDP from UMP (UMPK route)
Step 1 of 1: UMP kinase (EC 2.7.4.22). Genes: pyrH (JCM10512_4317, W4UYD3)
  UMP + ATP = UDP + ADP [RHEA:24400]

Sub-pathway: CTP from UDP
Step 2 of 2: CTP synthase (glutamine hydrolyzing) (EC 6.3.4.2). Genes: JCM10512_147 (W4UMZ2)
  UTP + L-glutamine + ATP + H2O = CTP + L-glutamate + ADP + phosphate + 2 H(+) [RHEA:26426]
